Organism: Lupinus albus
Source: MapMan bin assignment (PLAZA 5.0)

Component APC1 (1):
Lalb_Chr04g0250511

Component APC4 (1):
Lalb_Chr05g0218181

Component APC5 (2):
Lalb_Chr10g0106571, Lalb_Chr10g0106581

MapMan bin: Cell cycle organisation > mitosis and meiosis > metaphase to anaphase transition > Anaphase-Promoting Complex/Cyclosome (APC/C)-dependent ubiquitination > APC/C E3 ubiquitin protein ligase complex > platform subcomplex
Identifier: 13.3.3.1.1.1
Parent bin: Cell cycle organisation > mitosis and meiosis > metaphase to anaphase transition > Anaphase-Promoting Complex/Cyclosome (APC/C)-dependent ubiquitination > APC/C E3 ubiquitin protein ligase complex
Child terms with annotated genes: Cell cycle organisation > mitosis and meiosis > metaphase to anaphase transition > Anaphase-Promoting Complex/Cyclosome (APC/C)-dependent ubiquitination > APC/C E3 ubiquitin protein ligase complex > platform subcomplex > component APC1 (1); Cell cycle organisation > mitosis and meiosis > metaphase to anaphase transition > Anaphase-Promoting Complex/Cyclosome (APC/C)-dependent ubiquitination > APC/C E3 ubiquitin protein ligase complex > platform subcomplex > component APC4 (1); Cell cycle organisation > mitosis and meiosis > metaphase to anaphase transition > Anaphase-Promoting Complex/Cyclosome (APC/C)-dependent ubiquitination > APC/C E3 ubiquitin protein ligase complex > platform subcomplex > component APC5 (2)
